Tetrahydrofolate interconversion in Apolygus lucorum

Class: One-carbon metabolism. Proteins placed by automatic annotation (unreviewed entries).

Member: methenyltetrahydrofolate cyclohydrolase (EC 3.5.4.9); formate--tetrahydrofolate ligase (EC 6.3.4.3). Genes: GE061_001129 (A0A6A4K4S6)
  (6R)-5,10-methenyltetrahydrofolate + H2O = (6R)-10-formyltetrahydrofolate + H(+) [RHEA:23700]
  (6S)-5,6,7,8-tetrahydrofolate + formate + ATP = (6R)-10-formyltetrahydrofolate + ADP + phosphate [RHEA:20221]
